Pathway: Secondary bile acid biosynthesis - Bradyrhizobium brasilense CB627
KEGG pathway bbra00121
Organism: Bradyrhizobium brasilense CB627 (Prokaryotes > Bacteria > Alphaproteobacteria > Bradyrhizobium)
Projected from a reference pathway through KEGG orthologs, so not all of it need apply to this organism.
Class: Metabolism > Lipid metabolism

[Genes]
- QA636_38525: AMP-binding protein [K15868; EC 6.2.1.7]
